Carbohydrate-active enzymes of one genome, by CAZy family (locus or protein name [GenBank protein]).
Glycoside Hydrolases (GH) in 3 proteins; GlycosylTransferases (GT) in 24 proteins; Carbohydrate Esterases (CE) in 1 proteins; Carbohydrate-Binding Modules (CBM) in 2 proteins

GH23 (1): RC22_03895 [ALW45302.1]
GH23+CBM50 (1): RC22_03120 [ALW44305.1]
GHnc (1): RC22_07190 [ALW45046.1]
GT2 (5): RC22_05355 [ALW44708.1]; RC22_05390 [ALW44714.1]; RC22_05425 [ALW44721.1]; RC22_06770 [ALW44969.1]; RC22_05320 [ALW44701.1]
GT2+CBM47 (1): RC22_06760 [ALW44968.1]
GT4 (3): RC22_05325 [ALW44702.1]; RC22_05315 [ALW44700.1]; RC22_05305 [ALW44698.1]
GT9 (2): RC22_05430 [ALW44722.1]; RC22_05345 [ALW44706.1]
GT19 (1): RC22_01455 [ALW43997.1]
GT25 (1): RC22_05410 [ALW44718.1]
GT28 (1): RC22_04890 [ALW44618.1]
GT30 (1): RC22_03285 [ALW44337.1]
GT51 (1): RC22_02500 [ALW44187.1]
GT66 (1): RC22_05310 [ALW44699.1]
GT82 (1): RC22_05405 [ALW44717.1]
GT107+GT107 (1): RC22_06610 [ALW44946.1]
GT119 (2): RC22_06095 [ALW44851.1]; RC22_04885 [ALW44617.1]
GTnc (3): RC22_05415 [ALW44719.1]; RC22_06205 [ALW44870.1]; RC22_06775 [ALW44970.1]
CE11 (1): RC22_00475 [ALW43824.1]

Name of this entry: Campylobacter jejuni CJ677CC094.